Riboflavin biosynthesis in Myxacorys almedinensis A

Class: Cofactor biosynthesis. Proteins placed by automatic annotation (unreviewed entries).

Sub-pathway: 2-hydroxy-3-oxobutyl phosphate from D-ribulose 5-phosphate
Step 1 of 1: 3,4-dihydroxy-2-butanone-4-phosphate synthase (EC 4.1.99.12); GTP cyclohydrolase II (EC 3.5.4.25). Genes: ribA (GS601_06535, A0A8J7Z336)
  D-ribulose 5-phosphate = (2S)-2-hydroxy-3-oxobutyl phosphate + formate + H(+) [RHEA:18457]
  GTP + 4 H2O = 2,5-diamino-6-hydroxy-4-(5-phosphoribosylamino)-pyrimidine + formate + 2 phosphate + 3 H(+) [RHEA:23704]

Sub-pathway: 5-amino-6-(D-ribitylamino)uracil from GTP
Step 2 of 4: diaminohydroxyphosphoribosylaminopyrimidine deaminase (EC 3.5.4.26); 5-amino-6-(5-phosphoribosylamino)uracil reductase (EC 1.1.1.193). Genes: ribD (GS601_20175, A0A8J7Z403)
  2,5-diamino-6-hydroxy-4-(5-phosphoribosylamino)-pyrimidine + H2O + H(+) = 5-amino-6-(5-phospho-D-ribosylamino)uracil + NH4(+) [RHEA:21868]
  5-amino-6-(5-phospho-D-ribitylamino)uracil + NADP(+) = 5-amino-6-(5-phospho-D-ribosylamino)uracil + NADPH + H(+) [RHEA:17845]

Sub-pathway: riboflavin from 2-hydroxy-3-oxobutyl phosphate and 5-amino-6-(D-ribitylamino)uracil
Step 1 of 2: 6,7-dimethyl-8-ribityllumazine synthase (EC 2.5.1.78). Genes: ribH (GS601_10230, A0A8J8CJJ0)
  (2S)-2-hydroxy-3-oxobutyl phosphate + 5-amino-6-(D-ribitylamino)uracil = 6,7-dimethyl-8-(1-D-ribityl)lumazine + phosphate + 2 H2O + H(+) [RHEA:26152]

Not placed at a step:
Other members. Genes: GS601_16830 (A0A8J7ZBJ2)
